MapMan bin: Secondary metabolism > terpenoids > methylerythritol phosphate (MEP) pathway > 4-diphosphocytidyl-2-C-methyl-D-erythritol kinase
Species: Chlamydomonas reinhardtii
Database: MapMan bin assignment (PLAZA 5.0)
Identifier: 9.1.2.5
Parent bin: Secondary metabolism > terpenoids > methylerythritol phosphate (MEP) pathway

Genes assigned to this bin (1):
- CHLRE_02g145050v5 (uncharacterized protein)
